Organism: Aquilegia oxysepala
Source: MapMan bin assignment (PLAZA 5.0)

Component a/SPO11 (2):
Aqoxy1G04244, Aqoxy4G03152

Component b/MTOP6b (1):
Aqoxy3G02914

Accessory component MIDGET (1):
Aqoxy7G02781

Accessory component RHL1 (1):
Aqoxy3G04297

MapMan bin: Cell cycle organisation > mitosis and meiosis > meiotic recombination > meiotic double strand break initiation > meiotic topoisomerase-VI complex
Identifier: 13.3.5.2.1
Parent bin: Cell cycle organisation > mitosis and meiosis > meiotic recombination > meiotic double strand break initiation
Child terms with annotated genes: Cell cycle organisation > mitosis and meiosis > meiotic recombination > meiotic double strand break initiation > meiotic topoisomerase-VI complex > component a/SPO11 (2); Cell cycle organisation > mitosis and meiosis > meiotic recombination > meiotic double strand break initiation > meiotic topoisomerase-VI complex > component b/MTOP6b (1); Cell cycle organisation > mitosis and meiosis > meiotic recombination > meiotic double strand break initiation > meiotic topoisomerase-VI complex > accessory component MIDGET (1); Cell cycle organisation > mitosis and meiosis > meiotic recombination > meiotic double strand break initiation > meiotic topoisomerase-VI complex > accessory component RHL1 (1)
